Protein homeostasis > proteolysis > serine-type peptidase activities > S54-class protease (RBL))
Physcomitrium patens, MapMan bin assignment (PLAZA 5.0)

Identifier: 19.4.2.6
Parent bin: Protein homeostasis > proteolysis > serine-type peptidase activities

Genes assigned to this bin (21):
LOC112292185, LOC112295186, LOC112291640, LOC112296089, LOC112278528, LOC112286358, LOC112286023, LOC112293391, LOC112275497, Pp3c15_3110, LOC112275169, LOC112294479, LOC112277678, LOC112272982, LOC112275110, LOC112291996, LOC112295235, LOC112282045, LOC112292274, LOC112286281, LOC112293062
